One subsystem of Gut microbiome atlas model msp_1841, a genome-scale metabolic model of unclassified Alistipes (metagenomic species pangenome msp_1841): 4 reactions.
The model file names no subsystems; reactions are grouped by the subsystem or pathway that their identifiers have in BiGG, VMH, KEGG or MetaCyc, so a group may be only a fragment of its pathway.

1. N-Formylanthranilate amidohydrolase, EC 3.5.1.9
   H2O + Formylanthranilate <=> Formate + H+ + Anthranilate  (cytosol)

2. N-Formyl-L-kynurenine amidohydrolase, EC 3.5.1.9
   H2O + N-Formylkynurenine <=> Formate + H+ + L-Kynurenine  (cytosol)

3. Aryl-formylamine amidohydrolase, EC 3.5.1.9
   H2O + 5-Hydroxy-N-formylkynurenine <=> Formate + H+ + 5-Hydroxykynurenine  (cytosol)

4. 3-Indoleacetonitrile aminohydrolase, EC 3.5.5.1
   2 H2O + 3-Indoleacetonitrile <=> NH3 + Indoleacetate  (cytosol)

Subsystem: Tryptophan metabolism